Organism: Brucella cytisi. Proteins placed by automatic annotation (unreviewed entries).

Sub-pathway: L-cysteine from L-serine
Step 1 of 2: serine O-acetyltransferase (EC 2.3.1.30). Genes: BLA27_01070 (A0A1J6I484)
  L-serine + acetyl-CoA = O-acetyl-L-serine + CoA [RHEA:24560]

Pathway: L-cysteine biosynthesis (amino-acid biosynthesis) in Brucella cytisi.
